A KEGG organism pathway
Organism: Archangium violaceum (Prokaryotes > Bacteria > Myxococcota > Archangium)
Derived from the reference map by orthology, which does not show that the pathway is active here.

Reactions:
- Homogentisate => 4-Maleylacetoacetate. Homogentisate + Oxygen <=> 4-Maleylacetoacetate (R02519, EC 1.13.11.5). Catalysed by homogentisate 1,2-dioxygenase: JQX13_01835.
- 4-Maleylacetoacetate <=> 4-Fumarylacetoacetate (R03181, EC 5.2.1.2). Catalysed by maleylacetoacetate isomerase: maiA (JQX13_04660), JQX13_24930.
- 4-Fumarylacetoacetate => Fumarate + Acetoacetate. Acetoacetate + Fumarate <=> 4-Fumarylacetoacetate + H2O (R01364, EC 3.7.1.2). Catalysed by fumarylacetoacetate (FAA) hydrolase: JQX13_01830, JQX13_04665.
- Acrylic acid => Propenoyl-CoA. Acetyl-CoA + Acrylic acid <=> Acetate + Propenoyl-CoA (R05509, EC 2.8.3.12). Catalysed by glutaconate CoA-transferase, subunit A: JQX13_52670; glutaconate CoA-transferase, subunit B: JQX13_52665.
- Acrylamide => Acrylic acid. Acrylic acid + Ammonia <=> Acrylamide + H2O (R05551, EC 3.5.1.4). Catalysed by amidase: JQX13_13275, JQX13_19725, JQX13_23510, JQX13_32550, JQX13_44305, JQX13_45600.
- 2-Phenylacetamide => Phenylacetic acid. 2-Phenylacetamide + H2O <=> Phenylacetic acid + Ammonia (R02540, EC 3.5.1.4). Catalysed by amidase: JQX13_13275, JQX13_19725, JQX13_23510, JQX13_32550, JQX13_44305, JQX13_45600.
- Phenylacetonitrile => Phenylacetic acid. Phenylacetonitrile + 2 H2O <=> Phenylacetic acid + Ammonia (R07855, EC 3.5.5.1). Catalysed by nitrilase: JQX13_47335.

Name of this pathway: Styrene degradation - Archangium violaceum
KEGG pathway avm00643
Class: Metabolism > Xenobiotics biodegradation and metabolism
